Methylglyoxal degradation in Lomentospora prolificans

Class: Secondary metabolite metabolism. Proteins placed by automatic annotation (unreviewed entries).

Sub-pathway: (R)-lactate from methylglyoxal
Step 2 of 2: hydroxyacylglutathione hydrolase (EC 3.1.2.6). Genes: jhhlp_008624 (A0A2N3MYJ7)
  an S-(2-hydroxyacyl)glutathione + H2O = a 2-hydroxy carboxylate + glutathione + H(+) [RHEA:21864]

Not placed at a step:
Other members. Genes: jhhlp_003280 (A0A2N3NGG1)
